Organism: Halanaerobium hydrogeniformans. Proteins placed by automatic annotation (unreviewed entries).

Member: acyl phosphate:glycerol-3-phosphate acyltransferase (EC 2.3.1.275). Genes: plsY (Halsa_1541, E4RLQ2)
  an acyl phosphate + sn-glycerol 3-phosphate = a 1-acyl-sn-glycero-3-phosphate + phosphate [RHEA:34075]
Member: phosphate acyltransferase (EC 2.3.1.274). Genes: plsX (Halsa_1552, E4RLR3)
  a fatty acyl-[ACP] + phosphate = an acyl phosphate + holo-[ACP] [RHEA:42292]

Pathway: phospholipid metabolism (lipid metabolism) in Halanaerobium hydrogeniformans.
